# Atrazine degradation - Sinorhizobium meliloti GR4
KEGG pathway smeg00791
Organism: Sinorhizobium meliloti GR4 (Prokaryotes > Bacteria > Alphaproteobacteria > Sinorhizobium)
Derived from the reference map by orthology, which does not show that the pathway is active here.
Class: Metabolism > Xenobiotics biodegradation and metabolism

Reactions:
Urea => CO2. Urea + H2O <=> CO2 + 2 Ammonia (R00131, EC 3.5.1.5). Catalysed by urease subunit alpha: C770_GR4Chr2572; urease subunit beta: C770_GR4Chr2575; urease subunit gamma: C770_GR4Chr2577.
Urea => HCO3-. Urea + 2 H2O <=> HCO3- + 2 Ammonia (R13420, EC 3.5.1.5). Catalysed by urease subunit alpha: C770_GR4Chr2572; urease subunit beta: C770_GR4Chr2575; urease subunit gamma: C770_GR4Chr2577.
Biuret => Urea-1-carboxylate. Biuret + H2O <=> Urea-1-carboxylate + Ammonia (R05563, EC 3.5.1.84). Catalysed by biuret amidohydrolase: C770_GR4Chr2690.

Compounds on the reference map, across all species:
CO2; Urea; HCO3-; Urea-1-carboxylate; Cyanamide; Atrazine; Hydroxyatrazine; N-Isopropylammelide; Cyanuric acid; Biuret; Deisopropylatrazine; Deisopropylhydroxyatrazine; N-Ethylammelide; Deethylatrazine; Deisopropyldeethylatrazine; Ammeline; Ammelide; 2-Chloro-4-hydroxy-6-amino-1,3,5-triazine; Melamine; Cyromazine; N-Cyclopropylammeline; N-Cyclopropylammelide; 1-Carboxybiuret; Urea-1,3-dicarboxylate
